# Staphylococcus hominis YSMAS1_1_A7

Carbohydrate-active enzymes of this genome, by CAZy family (locus or protein name [GenBank protein]).
Taxonomy ID: 1290
Lineage: cellular organisms; Bacteria; Bacillati; Bacillota; Bacilli; Caryophanales; Staphylococcaceae; Staphylococcus
Glycoside Hydrolases (GH) in 9 proteins; GlycosylTransferases (GT) in 16 proteins; Carbohydrate Esterases (CE) in 1 proteins; Carbohydrate-Binding Modules (CBM) in 4 proteins

GH1
  ACMVYP_00625 (LacG) [XOF57220.1]
GH13
  ACMVYP_09200 [XOF55808.1]
GH32
  ACMVYP_11245 [XOF56162.1]
GH73
  ACMVYP_10390 [XOF56039.1]
  ACMVYP_01450 [XOF56440.1]
  ACMVYP_07180 [XOF55425.1]
  ACMVYP_02985 [XOF56729.1]
GHnc
  ACMVYP_00165 [XOF56202.1]
  ACMVYP_01955 [XOF56533.1]
GT2
  ACMVYP_06030 [XOF55210.1]
  ACMVYP_04015 (fragment) [XOF56914.1]
  ACMVYP_05770 [XOF55164.1]
  ACMVYP_05755 [XOF55161.1]
  ACMVYP_04110 [XOF56932.1]
GT4
  ACMVYP_09000 (BshA) [XOF55770.1]
  ACMVYP_01690 [XOF56486.1]
  ACMVYP_02510 [XOF56640.1]
GT26
  ACMVYP_05735 (TarA) [XOF57212.1]
GT28
  ACMVYP_07055 [XOF55402.1]
  ACMVYP_08835 [XOF55739.1]
GT51
  ACMVYP_10215 [XOF56004.1]
  ACMVYP_08960 [XOF55762.1]
  ACMVYP_10890 (SgtB) [XOF56096.1]
GT119
  ACMVYP_00110 [XOF56191.1]
  ACMVYP_07495 (FtsW) [XOF55486.1]
CE9
  ACMVYP_03305 (NagA) [XOF56791.1]
CBM50
  ACMVYP_09100 (EbpS) [XOF55789.1]
CBM50+CBM50
  ACMVYP_05850 [XOF55180.1]
  ACMVYP_06275 [XOF55259.1]
CBM50+CBM50+CBM50
  ACMVYP_04695 [XOF57035.1]